L-methionine biosynthesis via de novo pathway in Hyphomicrobium denitrificans ATCC 51888

Class: Amino-acid biosynthesis. Proteins placed by automatic annotation (unreviewed entries).

Sub-pathway: L-homocysteine from O-succinyl-L-homoserine
Step 1 of 1. Genes: metZ (Hden_0025, D8JPG2)
  O-succinyl-L-homoserine + hydrogen sulfide = L-homocysteine + succinate [RHEA:27826]

Sub-pathway: L-homoserine from L-aspartate
Step 1 of 3: aspartate kinase (EC 2.7.2.4). Genes: Hden_3525 (D8JYB2)
  L-aspartate + ATP = 4-phospho-L-aspartate + ADP [RHEA:23776]
Step 2 of 3: aspartate-semialdehyde dehydrogenase (EC 1.2.1.11). Genes: asd (Hden_3321, D8JXD3)
  L-aspartate 4-semialdehyde + phosphate + NADP(+) = 4-phospho-L-aspartate + NADPH + H(+) [RHEA:24284]

Sub-pathway: L-methionine from L-homocysteine (MetE route)
Step 1 of 1: 5-methyltetrahydropteroyltriglutamate--homocysteine S-methyltransferase (EC 2.1.1.14). Genes: metE (Hden_2055, D8JPX2)
  5-methyltetrahydropteroyltri-L-glutamate + L-homocysteine = tetrahydropteroyltri-L-glutamate + L-methionine [RHEA:21196]

Sub-pathway: L-methionine from L-homocysteine (MetH route)
Step 1 of 1: methionine synthase (EC 2.1.1.13). Genes: Hden_1800 (D8JZ01)
  (6S)-5-methyl-5,6,7,8-tetrahydrofolate + L-homocysteine = (6S)-5,6,7,8-tetrahydrofolate + L-methionine [RHEA:11172]

Sub-pathway: O-acetyl-L-homoserine from L-homoserine
Step 1 of 1: homoserine O-acetyltransferase (EC 2.3.1.31). Genes: metXA (Hden_2764, D8JU12)
  L-homoserine + acetyl-CoA = O-acetyl-L-homoserine + CoA [RHEA:13701]

Not placed at a step:
Other members. Genes: Hden_1523 (D8JXX6)
